# Cutin, suberine and wax biosynthesis - Marinobacter alkaliphilus
KEGG pathway mall00073
Organism: Marinobacter alkaliphilus (Prokaryotes > Bacteria > other Gammaproteobacteria > Marinobacter)
Genes are placed on KEGG's reference pathway by orthology. The organism may not use every step.
Class: Metabolism > Lipid metabolism

Reactions
  Long-chain acyl-CoA + Primary alcohol => Wax ester. Long-chain acyl-CoA + Long-chain alcohol <=> CoA + Wax ester (R13459, EC 2.3.1.75). Catalysed by wax synthase / diacylglycerol O-acyltransferase: PBN92_00775, PBN92_03790, PBN92_15400, PBN92_16905, PBN92_17200.
  Long-chain acyl-CoA => Long-chain alcohol. Long-chain acyl-CoA + 2 NADPH + 2 H+ <=> Long-chain alcohol + 2 NADP+ + CoA (R10104, EC 1.2.1.84). Catalysed by alcohol-forming fatty acyl-CoA reductase: PBN92_05060; alcohol-forming fatty acyl-CoA reductase: PBN92_12340.
